# Fructose and mannose metabolism - Paenibacillus naphthalenovorans
KEGG pathway pnp00051
Organism: Paenibacillus naphthalenovorans (Prokaryotes > Bacteria > Bacilli > Paenibacillus)
Projected from a reference pathway through KEGG orthologs, so not all of it need apply to this organism.
Class: Metabolism > Carbohydrate metabolism

GDP-Man biosynthesis, Fru-6P => GDP-Man (module M01000, complete in this genome):
1) D-Fructose 6-phosphate <=> D-Mannose 6-phosphate. D-Mannose 6-phosphate <=> D-Fructose 6-phosphate (R00772, EC 5.3.1.8). Catalysed by mannose-6-phosphate isomerase: IJ22_36710, IJ22_37470.
2) D-Mannose 6-phosphate <=> D-Mannose 1-phosphate (R01818, EC 5.4.2.8). Catalysed by phosphomannomutase / phosphoglucomutase: IJ22_48990.
3) D-Mannose 1-phosphate => GDP-mannose. GTP + D-Mannose 1-phosphate <=> Diphosphate + GDP-mannose (R00885, EC 2.7.7.13). Catalysed by mannose-1-phosphate guanylyltransferase: IJ22_48960; mannose-1-phosphate guanylyltransferase: IJ22_03380, IJ22_43810.

Further reactions:
  D-Fructose => D-Fructose 6-phosphate. ATP + D-Fructose <=> ADP + D-Fructose 6-phosphate (R00760, EC 2.7.1.4). Catalysed by fructokinase: IJ22_08550.
  D-Fructose 6-phosphate => D-Fructose 1,6-bisphosphate. ATP + D-Fructose 6-phosphate <=> ADP + D-Fructose 1,6-bisphosphate (R00756, EC 2.7.1.11). Catalysed by 6-phosphofructokinase 1: IJ22_06140.
  D-Fructose 1,6-bisphosphate => D-Fructose 6-phosphate. D-Fructose 1,6-bisphosphate + H2O <=> D-Fructose 6-phosphate + Orthophosphate (R00762, EC 3.1.3.11). Catalysed by fructose-1,6-bisphosphatase II: IJ22_34500.
  D-Fructose 1,6-bisphosphate <=> D-Glyceraldehyde 3-phosphate. D-Fructose 1,6-bisphosphate <=> Glycerone phosphate + D-Glyceraldehyde 3-phosphate (R01068, EC 4.1.2.13). Catalysed by fructose-bisphosphate aldolase, class II: IJ22_44690.
  D-Glyceraldehyde 3-phosphate <=> Glycerone phosphate (R01015, EC 5.3.1.1). Catalysed by triosephosphate isomerase (TIM): IJ22_40650.
  D-Fructose 1-phosphate <=> Glycerone phosphate + D-Glyceraldehyde (R02568, EC 4.1.2.13). Catalysed by fructose-bisphosphate aldolase, class II: IJ22_44690.
  D-Sorbitol <=> D-Fructose. D-Sorbitol + NAD+ <=> D-Fructose + NADH + H+ (R00875, EC 1.1.1.14). Catalysed by L-iditol 2-dehydrogenase: IJ22_26530, IJ22_33030.
  alpha-D-Glucose <=> D-Fructose (R00878, EC 5.3.1.5). Catalysed by xylose isomerase: IJ22_39140.
  L-Fucose <=> L-Fuculose (R03163, EC 5.3.1.25, 5.3.1.3). Catalysed by L-fucose/D-arabinose isomerase: IJ22_05290.
  L-Fuculose 1-phosphate => (S)-Lactaldehyde + Glycerone phosphate. L-Fuculose 1-phosphate <=> Glycerone phosphate + (S)-Lactaldehyde (R02262, EC 4.1.2.17). Catalysed by L-fuculose-phosphate aldolase: IJ22_29800.
  D-Allose 6-phosphate <=> D-Allulose 6-phosphate (R09030, EC 5.3.1.6). Catalysed by ribose 5-phosphate isomerase B: IJ22_03880.
  D-Mannitol 1-phosphate <=> D-Fructose 6-phosphate. D-Mannitol 1-phosphate + NAD+ <=> D-Fructose 6-phosphate + NADH + H+ (R00758, EC 1.1.1.17). Catalysed by mannitol-1-phosphate 5-dehydrogenase: IJ22_37800.
  Mannitol => D-Mannitol 1-phosphate. Protein N(pi)-phospho-L-histidine + Mannitol <=> Protein histidine + D-Mannitol 1-phosphate (R02704, EC 2.7.1.197). Catalysed by mannitol PTS system EIIA component: IJ22_37810; mannitol PTS system EIICBA or EIICB component: IJ22_37830.

Other genes on the map:
  IJ22_42430: ribose 5-phosphate isomerase

Modules complete in this genome:
  GDP-Man biosynthesis, Fru-6P => GDP-Man (M01000)
